# alpha-Linolenic acid metabolism - Caldalkalibacillus thermarum
KEGG pathway cthu00592
Organism: Caldalkalibacillus thermarum (Prokaryotes > Bacteria > Bacilli > Caldalkalibacillus)
The steps and any description are KEGG's general ones. This genome's genes are matched to them by orthology.
Only part of this genome's gene assignments is listed here.
Class: Metabolism > Lipid metabolism

[Reactions]
3-Oxo-OPC8-CoA => OPC6-CoA. OPC6-CoA + Acetyl-CoA <=> CoA + 3-Oxo-OPC8-CoA (R07891, EC 2.3.1.16). Catalysed by acetyl-CoA acyltransferase: HUR95_15115, HUR95_16810.
3-Oxo-OPC6-CoA => OPC4-CoA. OPC4-CoA + Acetyl-CoA <=> CoA + 3-Oxo-OPC6-CoA (R07895, EC 2.3.1.16). Catalysed by acetyl-CoA acyltransferase: HUR95_15115, HUR95_16810.
3-Oxo-OPC4-CoA => (+)-7-Isojasmonic acid CoA. (+)-7-Isojasmonic acid CoA + Acetyl-CoA <=> CoA + 3-Oxo-OPC4-CoA (R07899, EC 2.3.1.16). Catalysed by acetyl-CoA acyltransferase: HUR95_15115, HUR95_16810.
